Organism: Sphingobacterium gobiense. Proteins placed by automatic annotation (unreviewed entries).

Sub-pathway: L-cysteine from L-serine
Step 2 of 2: cysteine synthase (EC 2.5.1.47). Genes: C5749_09130 (A0A2S9JVN8)
  O-acetyl-L-serine + hydrogen sulfide = L-cysteine + acetate [RHEA:14829]

Pathway: L-cysteine biosynthesis (amino-acid biosynthesis) in Sphingobacterium gobiense.
